Potri.002G176300 targets
Populus trichocarpa, PlantRegMap

Method: promoter motif matches that lie in conserved elements or pass the FunTFBS conservation filter

Targets with a functional binding site (FunTFBS) (20):
Potri.002G008000, Potri.004G145600, Potri.005G213200, Potri.006G250700, Potri.007G015100, Potri.007G065400, Potri.008G088100, Potri.008G092000, Potri.008G198200, Potri.010G153400, Potri.011G160400, Potri.013G030000, Potri.014G029700, Potri.014G196800, Potri.015G061600, Potri.016G109200, Potri.017G105600, Potri.019G052100, Potri.T012200, Potri.T133100

Targets with a motif in a conserved element (84):
Potri.005G199500, Potri.009G007300, Potri.001G081700, Potri.014G144100, Potri.011G000400, Potri.007G042000, Potri.001G116600, Potri.001G460600, Potri.015G054600, Potri.013G146800, Potri.008G004000, Potri.009G108500, Potri.012G057600, Potri.007G015500, Potri.014G093900, Potri.T085300, Potri.002G036500, Potri.008G152200, Potri.013G020500, Potri.012G073200, Potri.011G075000, Potri.006G005500, Potri.013G109600, Potri.007G002700, Potri.018G021400,
Potri.009G149000, Potri.007G041700, Potri.010G206200, Potri.010G096300, Potri.001G192300, Potri.011G157100, Potri.008G123400, Potri.006G213500, Potri.004G133000, Potri.008G116800, Potri.016G046000, Potri.017G083400, Potri.001G189500, Potri.T143900, Potri.010G232000, Potri.015G097700, Potri.004G188300, Potri.019G132800, Potri.006G000700, Potri.013G034600, Potri.009G096600, Potri.013G002900, Potri.003G023100, Potri.T104400, Potri.009G114000,
Potri.013G110200, Potri.012G105800, Potri.013G147800, Potri.009G077300, Potri.002G036400, Potri.014G103100, Potri.008G040400, Potri.008G140400, Potri.015G036800, Potri.009G047700, Potri.015G097800, Potri.013G074800, Potri.017G030100, Potri.006G118400, Potri.T083000, Potri.018G065200, Potri.001G079500, Potri.010G135800, Potri.003G032000, Potri.009G047400, Potri.010G088200, Potri.013G138100, Potri.001G214100, Potri.013G049100, Potri.004G117900,
Potri.008G167000, Potri.004G166000, Potri.009G032400, Potri.008G093700, Potri.001G058500, Potri.003G096700, Potri.008G046600, Potri.004G014200, Potri.005G174700
